Agmatine biosynthesis in Segatella copri DSM 18205

Class: Amine and polyamine biosynthesis. Proteins placed by automatic annotation (unreviewed entries).

Sub-pathway: agmatine from L-arginine
Step 1 of 1: arginine decarboxylase (EC 4.1.1.19). Genes: speA (PREVCOP_06532, D1PH13)
  L-arginine + H(+) = agmatine + CO2 [RHEA:17641]
